A KEGG organism pathway
Organism: Halomonas kashgarensis (Prokaryotes > Bacteria > other Gammaproteobacteria > Halomonas)
Genes are placed on KEGG's reference pathway by orthology. The organism may not use every step.
Only part of this genome's gene assignments is listed here.

[Reaction sequence 1 (genes listed for only part of it)]
1. Palmitoyl-CoA => trans-Hexadec-2-enoyl-CoA. Reaction R01279.
2. trans-Hexadec-2-enoyl-CoA <=> (S)-3-Hydroxyhexadecanoyl-CoA. (S)-3-Hydroxyhexadecanoyl-CoA <=> trans-Hexadec-2-enoyl-CoA + H2O (R04738, EC 4.2.1.17). Catalysed by 3-hydroxyacyl-CoA dehydrogenase / enoyl-CoA hydratase / 3-hydroxybutyryl-CoA epimerase / enoyl-CoA isomerase: fadB (R5M92_02965).
3. (S)-3-Hydroxyhexadecanoyl-CoA <=> 3-Oxopalmitoyl-CoA. (S)-3-Hydroxyhexadecanoyl-CoA + NAD+ <=> 3-Oxopalmitoyl-CoA + NADH + H+ (R04737, EC 1.1.1.35). Catalysed by 3-hydroxyacyl-CoA dehydrogenase / enoyl-CoA hydratase / 3-hydroxybutyryl-CoA epimerase / enoyl-CoA isomerase: fadB.
4. 3-Oxopalmitoyl-CoA <=> Tetradecanoyl-CoA + Acetyl-CoA. Tetradecanoyl-CoA + Acetyl-CoA <=> CoA + 3-Oxopalmitoyl-CoA (R03991, EC 2.3.1.16). Catalysed by acetyl-CoA acyltransferase: fadA (R5M92_02970).
5. Tetradecanoyl-CoA => trans-Tetradec-2-enoyl-CoA. Reaction R03990.
6. trans-Tetradec-2-enoyl-CoA <=> (S)-3-Hydroxytetradecanoyl-CoA. (S)-3-Hydroxytetradecanoyl-CoA <=> trans-Tetradec-2-enoyl-CoA + H2O (R04740, EC 4.2.1.17). Catalysed by 3-hydroxyacyl-CoA dehydrogenase / enoyl-CoA hydratase / 3-hydroxybutyryl-CoA epimerase / enoyl-CoA isomerase: fadB.
7. (S)-3-Hydroxytetradecanoyl-CoA <=> 3-Oxotetradecanoyl-CoA. (S)-3-Hydroxytetradecanoyl-CoA + NAD+ <=> 3-Oxotetradecanoyl-CoA + NADH (R04739, EC 1.1.1.35). Catalysed by 3-hydroxyacyl-CoA dehydrogenase / enoyl-CoA hydratase / 3-hydroxybutyryl-CoA epimerase / enoyl-CoA isomerase: fadB.
8. 3-Oxotetradecanoyl-CoA <=> Lauroyl-CoA + Acetyl-CoA. Lauroyl-CoA + Acetyl-CoA <=> CoA + 3-Oxotetradecanoyl-CoA (R03858, EC 2.3.1.16). Catalysed by acetyl-CoA acyltransferase: fadA.
9. Lauroyl-CoA => 2-trans-Dodecenoyl-CoA. Reaction R03857.
10. 2-trans-Dodecenoyl-CoA <=> (S)-3-Hydroxydodecanoyl-CoA. (S)-3-Hydroxydodecanoyl-CoA <=> 2-trans-Dodecenoyl-CoA + H2O (R04170, EC 4.2.1.17). Catalysed by 3-hydroxyacyl-CoA dehydrogenase / enoyl-CoA hydratase / 3-hydroxybutyryl-CoA epimerase / enoyl-CoA isomerase: fadB.
11. (S)-3-Hydroxydodecanoyl-CoA <=> 3-Oxododecanoyl-CoA. (S)-3-Hydroxydodecanoyl-CoA + NAD+ <=> 3-Oxododecanoyl-CoA + NADH + H+ (R04741, EC 1.1.1.35). Catalysed by 3-hydroxyacyl-CoA dehydrogenase / enoyl-CoA hydratase / 3-hydroxybutyryl-CoA epimerase / enoyl-CoA isomerase: fadB.
12. 3-Oxododecanoyl-CoA <=> Decanoyl-CoA + Acetyl-CoA. Decanoyl-CoA + Acetyl-CoA <=> CoA + 3-Oxododecanoyl-CoA (R04742, EC 2.3.1.16). Catalysed by acetyl-CoA acyltransferase: fadA.
13. Decanoyl-CoA => trans-Dec-2-enoyl-CoA. Reaction R04754.
14. trans-Dec-2-enoyl-CoA <=> (S)-Hydroxydecanoyl-CoA. (S)-Hydroxydecanoyl-CoA <=> trans-Dec-2-enoyl-CoA + H2O (R04744, EC 4.2.1.17). Catalysed by 3-hydroxyacyl-CoA dehydrogenase / enoyl-CoA hydratase / 3-hydroxybutyryl-CoA epimerase / enoyl-CoA isomerase: fadB.
15. (S)-Hydroxydecanoyl-CoA <=> 3-Oxodecanoyl-CoA. Reaction R04743.
16. 3-Oxodecanoyl-CoA <=> Octanoyl-CoA + Acetyl-CoA. Octanoyl-CoA + Acetyl-CoA <=> CoA + 3-Oxodecanoyl-CoA (R03778, EC 2.3.1.16). Catalysed by acetyl-CoA acyltransferase: fadA.
17. Octanoyl-CoA => trans-Oct-2-enoyl-CoA. Reaction R03777.
18. trans-Oct-2-enoyl-CoA <=> (S)-3-Hydroxyoctanoyl-CoA. (S)-3-Hydroxyoctanoyl-CoA <=> trans-Oct-2-enoyl-CoA + H2O (R04746, EC 4.2.1.17). Catalysed by 3-hydroxyacyl-CoA dehydrogenase / enoyl-CoA hydratase / 3-hydroxybutyryl-CoA epimerase / enoyl-CoA isomerase: fadB.
19. (S)-3-Hydroxyoctanoyl-CoA <=> 3-Oxooctanoyl-CoA. (S)-3-Hydroxyoctanoyl-CoA + NAD+ <=> 3-Oxooctanoyl-CoA + NADH + H+ (R04745, EC 1.1.1.35). Catalysed by 3-hydroxyacyl-CoA dehydrogenase / enoyl-CoA hydratase / 3-hydroxybutyryl-CoA epimerase / enoyl-CoA isomerase: fadB.
20. 3-Oxooctanoyl-CoA <=> Hexanoyl-CoA + Acetyl-CoA. Hexanoyl-CoA + Acetyl-CoA <=> CoA + 3-Oxooctanoyl-CoA (R04747, EC 2.3.1.16). Catalysed by acetyl-CoA acyltransferase: fadA.
21. Hexanoyl-CoA => trans-Hex-2-enoyl-CoA. Reaction R04751.
22. trans-Hex-2-enoyl-CoA <=> (S)-Hydroxyhexanoyl-CoA. (S)-Hydroxyhexanoyl-CoA <=> trans-Hex-2-enoyl-CoA + H2O (R04749, EC 4.2.1.17). Catalysed by 3-hydroxyacyl-CoA dehydrogenase / enoyl-CoA hydratase / 3-hydroxybutyryl-CoA epimerase / enoyl-CoA isomerase: fadB.
23. (S)-Hydroxyhexanoyl-CoA <=> 3-Oxohexanoyl-CoA. (S)-Hydroxyhexanoyl-CoA + NAD+ <=> 3-Oxohexanoyl-CoA + NADH + H+ (R04748, EC 1.1.1.35). Catalysed by 3-hydroxyacyl-CoA dehydrogenase / enoyl-CoA hydratase / 3-hydroxybutyryl-CoA epimerase / enoyl-CoA isomerase: fadB.
24. 3-Oxohexanoyl-CoA <=> Butanoyl-CoA + Acetyl-CoA. Acetyl-CoA + Butanoyl-CoA <=> CoA + 3-Oxohexanoyl-CoA (R01177, EC 2.3.1.16, 2.3.1.9). Catalysed by acetyl-CoA C-acetyltransferase: R5M92_13100; acetyl-CoA acyltransferase: fadA.
25. Butanoyl-CoA => Crotonoyl-CoA. Reaction R01175.
26. Crotonoyl-CoA <=> (S)-3-Hydroxybutanoyl-CoA. (S)-3-Hydroxybutanoyl-CoA <=> Crotonoyl-CoA + H2O (R03026, EC 4.2.1.17). Catalysed by 3-hydroxyacyl-CoA dehydrogenase / enoyl-CoA hydratase / 3-hydroxybutyryl-CoA epimerase / enoyl-CoA isomerase: fadB.
27. (S)-3-Hydroxybutanoyl-CoA <=> Acetoacetyl-CoA. (S)-3-Hydroxybutanoyl-CoA + NAD+ <=> Acetoacetyl-CoA + NADH + H+ (R01975, EC 1.1.1.35). Catalysed by 3-hydroxyacyl-CoA dehydrogenase / enoyl-CoA hydratase / 3-hydroxybutyryl-CoA epimerase / enoyl-CoA isomerase: fadB.
28. Acetoacetyl-CoA <=> Acetyl-CoA. 2 Acetyl-CoA <=> CoA + Acetoacetyl-CoA (R00238, EC 2.3.1.16, 2.3.1.9). Catalysed by acetyl-CoA C-acetyltransferase: R5M92_13100; acetyl-CoA acyltransferase: fadA.

[Further reactions]
- (S)-3-Hydroxybutanoyl-CoA <=> (R)-3-Hydroxybutanoyl-CoA (R03276, EC 5.1.2.3). Catalysed by 3-hydroxyacyl-CoA dehydrogenase / enoyl-CoA hydratase / 3-hydroxybutyryl-CoA epimerase / enoyl-CoA isomerase: fadB.
- cis,cis-3,6-Dodecadienoyl-CoA <=> trans,cis-Lauro-2,6-dienoyl-CoA (R04756, EC 5.3.3.8). Catalysed by 3-hydroxyacyl-CoA dehydrogenase / enoyl-CoA hydratase / 3-hydroxybutyryl-CoA epimerase / enoyl-CoA isomerase: fadB.

Name of this pathway: Fatty acid degradation - Halomonas kashgarensis
KEGG pathway hka00071
Class: Metabolism > Lipid metabolism

[Modules complete in this genome]
- beta-Oxidation (M00087)
